Ribosome 30S subunit in Salinarchaeum Harcht-Bsk1

Genome GCF_000403645.1 (Euryarchaeota); 15 of 21 orthologous groups present.

- RpsB, Ribosomal protein S2 (COG0052): L593_RS05145 (WP_020445883.1, 258 aa)
- RpsC, Ribosomal protein S3 (COG0092): L593_RS11125 (WP_020447066.1, 329 aa)
- RpsD, Ribosomal protein S4 or related protein (COG0522): L593_RS05195 (WP_020445892.1, 174 aa)
- RpsE, Ribosomal protein S5 (COG0098): L593_RS11195 (WP_020447080.1, 216 aa)
- RpsG, Ribosomal protein S7 (COG0049): L593_RS10030 (WP_020446851.1, 190 aa)
- RpsH, Ribosomal protein S8 (COG0096): L593_RS11170 (WP_020447075.1, 130 aa)
- RpsI, Ribosomal protein S9 (COG0103): L593_RS05165 (WP_020445887.1, 131 aa)
- RpsJ, Ribosomal protein S10 (COG0051): L593_RS00735 (WP_020444996.1, 106 aa), L593_RS09735 (WP_259369977.1, 103 aa)
- RpsK, Ribosomal protein S11 (COG0100): L593_RS05190 (WP_020445891.1, 129 aa)
- RpsL, Ribosomal protein S12 (COG0048): L593_RS10035 (WP_020446852.1, 142 aa)
- RpsM, Ribosomal protein S13 (COG0099): L593_RS05200 (WP_020445893.1, 178 aa)
- RpsN, Ribosomal protein S14 (COG0199): L593_RS11165 (WP_020447074.1, 61 aa)
- RpsO, Ribosomal protein S15P/S13E (COG0184): L593_RS13660 (WP_020447563.1, 154 aa)
- RpsQ, Ribosomal protein S17 (COG0186): L593_RS11140 (WP_020447069.1, 115 aa)
- RpsS, Ribosomal protein S19 (COG0185): L593_RS11115 (WP_020447064.1, 141 aa)
Not found in this genome: RpsA (COG0539), RpsF (COG0360), RpsP (COG0228), RpsR (COG0238), RpsT (COG0268), RpsU (COG0828)
